Selenocysteinyl-tRNA(Sec) biosynthesis in Aliiruegeria haliotis

Class: Aminoacyl-tRNA biosynthesis. Proteins placed by automatic annotation (unreviewed entries).

Sub-pathway: L-seryl-tRNA(Sec) from L-serine and tRNA(Sec)
Step 1 of 1: serine--tRNA ligase (EC 6.1.1.11). Genes: serS (CLV78_101340, A0A2T0RYI8)
  tRNA(Ser) + L-serine + ATP = L-seryl-tRNA(Ser) + AMP + diphosphate + H(+) [RHEA:12292]
  tRNA(Sec) + L-serine + ATP = L-seryl-tRNA(Sec) + AMP + diphosphate + H(+) [RHEA:42580]
